5-phospho-alpha-D-ribose 1-diphosphate biosynthesis in Brachyspira suanatina

Class: Metabolic intermediate biosynthesis. Proteins placed by automatic annotation (unreviewed entries).

Sub-pathway: 5-phospho-alpha-D-ribose 1-diphosphate from D-ribose 5-phosphate (route I)
Step 1 of 1: ribose-phosphate diphosphokinase (EC 2.7.6.1). Genes: prs (BRSU_0554, A0A0G4K4J6)
  D-ribose 5-phosphate + ATP = 5-phospho-alpha-D-ribose 1-diphosphate + AMP + H(+) [RHEA:15609]

Not placed at a step:
Member: phosphopentomutase (EC 5.4.2.7). Genes: deoB (BRSU_0429, A0A0G4K4D3)
  2-deoxy-alpha-D-ribose 1-phosphate = 2-deoxy-D-ribose 5-phosphate [RHEA:27658]
  alpha-D-ribose 1-phosphate = D-ribose 5-phosphate [RHEA:18793]
